Trehalose biosynthesis in Frateuria aurantia DSM 6220

Class: Glycan biosynthesis. Proteins placed by automatic annotation (unreviewed entries).

Member: trehalose-phosphatase (EC 3.1.3.12). Genes: Fraau_2886 (H8L163)
  alpha,alpha-trehalose 6-phosphate + H2O = alpha,alpha-trehalose + phosphate [RHEA:23420]
